Organism: Endobacterium cereale. Proteins placed by automatic annotation (unreviewed entries).

Member: 6-carboxytetrahydropterin synthase (EC 4.1.2.50). Genes: queD (GAO09_21955, A0A6A8ABN1), GAO09_23800 (A0A6A8ACL9)
  7,8-dihydroneopterin 3'-triphosphate + H2O = 6-carboxy-5,6,7,8-tetrahydropterin + triphosphate + acetaldehyde + 2 H(+) [RHEA:27966]
Member: 7-carboxy-7-deazaguanine synthase (EC 4.3.99.3). Genes: queE (GAO09_21950, A0A6A8AC16)
  6-carboxy-5,6,7,8-tetrahydropterin + H(+) = 7-carboxy-7-carbaguanine + NH4(+) [RHEA:27974]
Member: 7-cyano-7-deazaguanine synthase (EC 6.3.4.20). Genes: queC (GAO09_21960, A0A6A8AD87)
  7-carboxy-7-carbaguanine + NH4(+) + 2 ATP = 7-cyano-7-carbaguanine + 2 AMP + 2 diphosphate + 2 H(+) [RHEA:27982]

Pathway: 7-cyano-7-deazaguanine biosynthesis (purine metabolism) in Endobacterium cereale.
